Gut microbiome atlas model msp_1541, a genome-scale metabolic model of unclassified Lachnospiraceae (metagenomic species pangenome msp_1541): subsystems with one or two reactions
The model file names no subsystems; reactions are grouped by the subsystem or pathway that their identifiers have in BiGG, VMH, KEGG or MetaCyc, so a group may be only a fragment of its pathway.

(aminomethyl)phosphonate degradation
- H2O + PPi → 2 Phosphate + 2 H+ in the cytosol. Pyrophosphate phosphohydrolase (EC 3.6.1.1), no gene assigned.

nylon-6 oligomer degradation
- H2O + N-(6-Aminohexanoyl)-6-aminohexanoate ⇌ 2 Epsilcapramine in the cytosol. N-(6-Aminohexanoyl)-6-aminohexanoate amidohydrolase (EC 3.5.1.46), no gene assigned.

pyruvate fermentation to acetate and lactate I
- NAD + CoA + Pyruvate → NADH + CO2 + Acetyl-CoA in the cytosol. pyruvate:NAD+ 2-oxidoreductase (CoA-acetylating) (EC 1.2.4.1, 1.8.1.4, 2.3.1.12, 1.2.1.51), no gene assigned.

superoxide radicals degradation
- 2 O2- → O2 + H2O2 in the cytosol. Superoxide:superoxide oxidoreductase (EC 1.15.1.1), no gene assigned.

Sulfur metabolism
- H2O + 3-phosphoadenylylsulfate → Phosphate + H+ + APS in the cytosol. 3'-Phospho-5'-adenylyl sulfate 3'(2')-phosphohydrolase (EC 3.1.3.7), no gene assigned.

S-methyl-5-thio-alpha-D-ribose 1-phosphate degradation II
- MTTL + O-Acetyl-L-homoserine → Acetate + L-Methionine + H+ in the cytosol. O-Acetyl-L-homoserine acetate-lyase (adding methanethiol) (EC 2.5.1.49, 4.2.99.10), no gene assigned.

sorbitol biosynthesis II
- D-Glucose + D-Fructose → Gluconolactone + Sorbitol in the cytosol. D-Glucose:D-fructose oxidoreductase (EC 1.1.99.28), no gene assigned.

choline-O-sulfate degradation
- H2O + Choline sulfate → Sulfate + H+ + Choline in the cytosol. Choline sulfate sulfohydrolase (EC 3.1.6.6), no gene assigned.

Carbon fixation in photosynthetic organisms
- D-fructose-6-phosphate + Glyceraldehyde3-phosphate ⇌ D-Xylulose5-phosphate + D-Erythrose4-phosphate in the cytosol. D-Fructose 6-phosphate:D-glyceraldehyde-3-phosphate glycolaldehyde (EC 2.2.1.1), no gene assigned.
- Sedoheptulose 1,7-bisphosphate ⇌ Glycerone-phosphate + D-Erythrose4-phosphate in the cytosol. Sedoheptulose 1,7-bisphosphate D-glyceraldehyde-3-phosphate-lyase (EC 4.1.2.13), no gene assigned.

Tyrosine metabolism
- H2O + 3-Fumarylpyruvate → Pyruvate + H+ + Fumarate in the cytosol. 3-Fumarylpyruvate acylhydrolase (EC 3.7.1.5), no gene assigned.
- NADH + H+ + 3,4-Dihydroxymandelaldehyde → NAD + 3,4-Dihydroxyphenylethyleneglycol in the cytosol. 3,4-Dihydroxyphenylethyleneglycol:NAD+ oxidoreductase (EC 1.1.1.1), no gene assigned.

Toluene degradation
- H2O + NAD + p-Hydroxybenzaldehyde → NADH + 2 H+ + 4-Hydroxybenzoate in the cytosol. 4-hydroxybenzaldehyde:NAD+ oxidoreductase (EC 1.2.1.28, 1.2.1.64, 1.2.1.67), no gene assigned.
- 4-Methylmuconolactone ⇌ H+ + 3-Methyl-cis,cis-muconate in the cytosol. 4-Methylmuconolactone lyase (decyclizing) (EC 5.5.1.1), no gene assigned.

Biosynthesis of siderophore group nonribosomal peptides
- NAD + 2,3-Dihydroxy-2,3-dihydrobenzoate → NADH + H+ + 2,3-Dihydroxybenzoate in the cytosol. 2,3-dihydro-2,3-dihydroxybenzoate:NAD+ oxidoreductase (EC 1.3.1.28), no gene assigned.

succinoglycan biosynthesis
- UDP-galactose + Undecaprenylphosphate ⇌ UMP + alpha-D-Galactosyl-diphosphoundecaprenol in the cytosol. UDP galactose:undecaprenyl-phosphate galactose phosphotransferase (EC 2.7.8.6), no gene assigned.

L-idonate degradation
- NADH + H+ + 5-Dehydrogluconate → NAD + GLCN in the cytosol. D-Gluconate:NAD+ 5-oxidoreductase (EC 1.1.1.69), no gene assigned.
- NADPH + H+ + 5-Dehydrogluconate → NADP + GLCN in the cytosol. D-Gluconate:NADP+ 5-oxidoreductase (EC 1.1.1.69), no gene assigned.

sedoheptulose bisphosphate bypass
- ATP + Sedoheptulose7-phosphate → ADP + Sedoheptulose 1,7-bisphosphate in the cytosol. ATP:Sedoheptulose 7-phosphate 1-phosphotransferase (EC 2.7.1.11), no gene assigned.

Retinol metabolism
- NADH + H+ + Retinal → NAD + Retinol in the cytosol. Retinol:NAD+ oxidoreductase (EC 1.1.1.105, 1.1.1.1), no gene assigned.

L-lysine biosynthesis I
- Pyruvate + L-Aspartate4-semialdehyde → 2 H2O + H+ + Dihydrodipicolinate in the cytosol. L-Aspartate-4-semialdehyde hydro-lyase (adding pyruvate and (EC 4.2.1.52), no gene assigned.

Cyanoamino acid metabolism
- H2O + (R)-Amygdalin → D-Glucose + (R)-Prunasin in the cytosol. amygdalin beta-glucosidase (EC 3.2.1.117), no gene assigned.
- H2O + (R)-Prunasin → D-Glucose + Mandelonitrile in the cytosol. (R)-Prunasin beta-D-glucohydrolase (EC 3.2.1.118), no gene assigned.

Phosphonate and phosphinate metabolism
- CTP + H+ + 2-Trimethylaminoethylphosphonate ⇌ PPi + CMP-2-trimethylaminoethylphosphonate in the cytosol. CTP:choline-phosphate cytidylyltransferase (EC 2.7.7.15), no gene assigned.
- Acetyl-CoA + Demethylphosphinothricin ⇌ CoA + N-Adpt in the cytosol. acetyl-CoA:demethylphosphinothricin N-acetyltransferase (EC 2.3.1.-, 2.3.1.183), no gene assigned.

glycocholate metabolism (bacteria)
- NADH + H+ + 3alpha,12alpha-Dihydroxy-7-oxo-5beta-cholanate → NAD + Cholate in the cytosol. 3alpha,7alpha,12alpha-Trihydroxy-5beta-cholanate:NAD+ (EC 1.1.1.159), no gene assigned.

superpathway of pentose and pentitol degradation
- D-Arabinonate → H2O + 2-Dehydro-3-deoxy-D-xylonate in the cytosol. D-Arabinonate hydro-lyase (EC 4.2.1.5), no gene assigned.

Penicillin and cephalosporin biosynthesis
- H2O + Cephalosporin C → Acetate + H+ + Deacetylcephalosporin C in the cytosol. Cephalosporin-C acetylhdrolase (EC 3.1.1.41), no gene assigned.
- H2O + Penam → H+ + Penicilloic acid in the cytosol. Penicillin hydrolase (EC 3.5.2.6), no gene assigned.

methylglyoxal degradation VI
- NADH + H+ + D-Lactaldehyde → NAD + (R)-1,2-Propanediol in the cytosol. (R)-Propane-1,2-diol:NAD+ oxidoreductase (EC 1.1.1.77), no gene assigned.

superpathway of seleno-compound metabolism
- O-Acetyl-L-serine + Selenide ⇌ Acetate + H+ + Selenocysteine in the cytosol. O3-Acetyl-L-serine acetate-lyase (adding hydrogen sulfide) (EC 2.5.1.47), no gene assigned.

catechol degradation to beta-ketoadipate
- Muconolactone ⇌ H+ + cis,cis-Muconate in the cytosol. 2,5-Dihydro-5-oxofuran-2-acetate lyase (decyclizing) (EC 5.5.1.1), no gene assigned.

D-Arginine and D-ornithine metabolism
- H2O + NADP + 2,4-Diaminopentanoate ⇌ NADPH + NH3 + H+ + 2-Amino-4-oxopentanoate in the cytosol. D-threo-2,4-diaminopentanoate:NADP+ oxidoreductase(phosphorylating) (EC 1.2.1.12, 1.4.1.12), no gene assigned.

enterobacterial common antigen biosynthesis
- 2-Oxoglutarate + dTDP-4-amino-4,6-dideoxy-D-galactose → L-Glutamate + dTDP-4-oxo-6-deoxy-D-glucose in the cytosol. dTDP-4-amino-4,6-dideoxy-D-galactose:2-oxoglutarate aminotransferase (EC 2.6.1.59, 2.6.1.33), no gene assigned.

lactose degradation II
- H2O + 3-Ketolactose → beta-D-Glucose + 3-Keto-beta-D-galactose in the cytosol. 3-Ketolactose galactohydrolase (EC 3.2.1.23), no gene assigned.

Caprolactam degradation
- NADPH + H+ + 6-Oxohexanoate → NADP + 6-Hydroxyhexanoate in the cytosol. 6-Hydroxyhexanoate:NADP+ oxidoreductase (EC 1.1.1.2), no gene assigned.

Polycyclic aromatic hydrocarbon degradation
- NAD + Phthalate-4,5-cis-dihydrodiol → NADH + H+ + 4,5-Dihydroxyphthalate in the cytosol. cis-4,5-dihydroxycyclohexa-1(6),2-diene-1,2-dicarboxylate:NAD+ (EC 1.3.1.64), no gene assigned.

Styrene degradation
- H2O + Acrylamide → NH3 + Acrylate in the cytosol. AMID5 (EC 3.5.1.4), no gene assigned.

Aminobenzoate degradation
- H2O + Benzamide → NH3 + Benzoate in the cytosol. Acylamide aminohydrolase (EC 3.5.1.4), no gene assigned.

Limonene and pinene degradation
- H2O + NAD + Perillaldehyde → NADH + 2 H+ + Perillic acid in the cytosol. Aldehyde:NAD+ oxidoreductase (EC 1.2.1.3), no gene assigned.

Biosynthesis of ansamycins
- ribose-5-phosphate + Aminofructose 6-phosphate → Sedoheptulose7-phosphate + Iminoerythrose 4-phosphate in the cytosol. sedoheptulose-7-phosphate:D-glyceraldehyde-3-phosphate (EC 2.2.1.1), no gene assigned.
- NADH + H+ + UDP-3-ketoglucose → NAD + UDP-glucose in the cytosol. rxn04447, no gene assigned.

Biosynthesis of vancomycin group antibiotics
- FMN + (S)-4-Hydroxymandelate → FMNH2 + 4-Hydroxybenzoylformate in the cytosol. rxn04482, no gene assigned.

Tropane, piperidine and pyridine alkaloid biosynthesis
- H2O + Cocaine → H+ + Benzoate + Methyl ecgonine in the cytosol. carboxylesterase (EC 3.1.1.1), no gene assigned.
- PLCT + (E)-Cinnamoyl-CoA ⇌ (E)-Cinnamate + (R)-Phenyllactyl-CoA in the cytosol. (E)-cinnamoyl-CoA:(R)-phenyllactate CoA-transferase (EC 2.8.3.17), no gene assigned.

Naphthalene degradation
- NADH + H+ + 1-Naphthaldehyde → NAD + 1-Naphthalenemethanol in the cytosol. alcohol:NAD+ oxidoreductase (EC 1.1.1.1), no gene assigned.
- NADH + H+ + 2-Naphthaldehyde → NAD + (2-Naphthyl)methanol in the cytosol. alcohol:NAD+ oxidoreductase (EC 1.1.1.1), no gene assigned.

Metabolism of xenobiotics by cytochrome P450
- NADP + 1,2-Dihydronaphthalene-1,2-diol → NADPH + H+ + 1,2-Naphthalenediol in the cytosol. 1,2-Dihydronaphthalene-1,2-diol dehydrogenase (EC 1.3.1.20), no gene assigned.
- NADH + H+ + Chloral hydrate → H2O + NAD + Trichloroethanol in the cytosol. Trichloroethanol:NAD+ oxidoreductase (EC 1.1.1.1), no gene assigned.

colanic acid building blocks biosynthesis
- GDP-4-dehydro-D-rhamnose ⇌ GDP-4-keto-6-L-deoxygalactose in the cytosol. rxn04865 (EC 1.1.1.271), no gene assigned.

kojibiose degradation
- Phosphate + H+ + 2-alpha-D-Glucosyl-D-glucose ⇌ D-Glucose + beta-D-Glucose 1-phosphate in the cytosol. 2-alpha-D-glucosyl-D-glucose:phosphate beta-D-glucosyltransferase (EC 2.4.1.230), no gene assigned.

oxalate degradation II
- Oxalate + Formyl-CoA ⇌ Formate + Oxalyl-CoA in the cytosol. formyl-CoA:oxalate CoA-transferase (EC 2.8.3.16), no gene assigned.

superpathway of L-arginine and L-ornithine degradation
- 4-Aminobutanal → H2O + 1-Pyrroline in the cytosol. rxn05118 (EC 2.6.1.82), no gene assigned.

long-chain fatty acid activation
- ATP + CoA + H+ + Myristic acid → PPi + AMP + Myristoyl-CoA in the cytosol. fatty-acid--CoA ligase (tetradecanoate) (EC 6.2.1.3), no gene assigned.

Ether lipid metabolism
- Acyl-CoA + 1-Alkyl-sn-glycero-3-phosphate → CoA + 2-Acyl-1-alkyl-sn-glycero-3-phosphate in the cytosol. Acetyl-CoA:1-alkyl-sn-glycero-3-phosphate 2-O-acetyltransferase (EC 2.3.1.51), no gene assigned.
- H2O + H+ + 1-Alkenylglycerophosphoethanolamine → Phosphoethanolamine + 1-(1-Alkenyl)-sn-glycerol in the cytosol. Lysoplasmalogen ethanolamine phosphohydrolase (EC 3.1.4.-), no gene assigned.

Glycosphingolipid biosynthesis - ganglio series
- H2O + GM1 → Galactose + GM2 in the cytosol. D-Galactosyl-N-acetyl-D-galactosaminyl-(N-acetylneuraminyl)-D- (EC 3.2.1.23), no gene assigned.
- H2O + GM2 → N-Acetyl-D-chondrosamine + GM3 in the cytosol. N-Acetyl-D-galactosaminyl-(N-acetylneuraminyl)-D-galactosyl-D- (EC 3.2.1.52), no gene assigned.

UREA CYCLE
- 2 ATP + NH3 + H2CO3 → 2 ADP + Phosphate + H+ + Carbamoylphosphate in the cytosol. rxn07456 (EC 6.3.5.5), no gene assigned.

vancomycin resistance I
- H2O + Ala-Ala ⇌ 2 D-Alanine in the cytosol. D-Ala-D-Ala dipeptidase (EC 3.4.13.22, 3.4.17.14), no gene assigned.

Biosynthesis of unsaturated fatty acids
- NADPH + H+ + 3-Oxostearoyl-CoA → NADP + 3-Hydroxystearoyl-CoA in the cytosol. rxn07573 (EC 1.1.1.-), no gene assigned.

Fluorobenzoate degradation
- H+ + 3-Fluoro-cis,cis-muconate ⇌ 4-Fluoromuconolactone in the cytosol. 4-fluoromuconolactone lyase (decyclizing) (EC 5.5.1.1), no gene assigned.

superpathway of fatty acid biosynthesis II (plant)
- NADH + H+ + (2E)-Hexadecenoyl-[acp] → NAD + Palmitoyl-ACP in the cytosol. enoyl-[acyl-carrier-protein] reductase (NADH) (n-C16:0) (EC 1.3.1.9), no gene assigned.

palmitate biosynthesis I (animals and fungi)
- NADPH + H+ + (2E)-Hexadecenoyl-[acp] → NADP + Palmitoyl-ACP in the cytosol. enoyl-[acyl-carrier-protein] reductase (NADPH) (n-C16:0) (EC 1.3.1.10), no gene assigned.

superpathway of branched chain amino acid biosynthesis
- NADPH + H+ + 2-Aceto-2-hydroxybutanoate → NADP + 2,3-Dihydroxy-3-methylvalerate in the cytosol. ketol-acid reductoisomerase (2-Acetolactate) (EC 1.1.1.86), no gene assigned.

superpathway of phospholipid biosynthesis I (bacteria)
- Glycerol-3-phosphate + strcoa → CoA + 1-octadecanoyl-sn-glycerol 3-phosphate in the cytosol. stearoyl-glycerol-3-phosphate O-acyltransferase (EC 2.3.1.15), no gene assigned.

fructoselysine and psicoselysine degradation
- ATP + fructoselysine → ADP + Fructoselysine 6-phosphate in the cytosol. rxn11510 (EC 2.7.1.-), no gene assigned.

Flavone and flavonol biosynthesis
- H2O + Luteolin 7-O-[beta-D-glucuronosyl-(1->2)-beta-D-glucuronide]-4'-O-beta-D- glucuronide → Glucuronate + Luteolin 7-O-beta-D-diglucuronide in the cytosol. beta-D-glucuronoside glucuronosohydrolase (EC 3.2.1.31), no gene assigned.

1,5-anhydrofructose degradation
- NADPH + H+ + 1,5-Anhydro-D-fructose → NADP + 1,5-Anhydro-D-mannitol in the cytosol. 1,5-anhydro-D-mannitol:NADP+ oxidoreductase (EC 1.1.1.292), no gene assigned.

Lipoic acid metabolism
- 2 S-Adenosyl-L-methionine + 2 S + Protein N6-(octanoyl)lysine → 2 L-Methionine + 2 5'-Deoxyadenosine + Protein N6-(lipoyl)lysine in the cytosol. protein N6-(octanoyl)lysine:sulfur sulfurtransferase (EC 2.8.1.8), no gene assigned.

ATP biosynthesis
- ADP [cytosol] + Phosphate [cytosol] + 4 H+ [extracellularC] → H2O [cytosol] + ATP [cytosol] + 3 H+ [cytosol]. ATP synthase (four protons for one ATP) (periplasm) (EC 3.6.3.14, 7.1.2.2), no gene assigned.

L-leucine degradation I
- ADP + Phosphate + Isovaleryl-CoA → ATP + CoA + Isovaleric acid in the cytosol. 4-Methyl-2-oxopentanoate:NAD+ oxidoreductase (EC 1.2.1.25), no gene assigned.